Naphthalene degradation - Cronobacter turicensis
KEGG pathway ctu00626
Organism: Cronobacter turicensis (Prokaryotes > Bacteria > Enterobacteria > Cronobacter)
Genes are placed on KEGG's reference pathway by orthology. The organism may not use every step.
Class: Metabolism > Xenobiotics biodegradation and metabolism

[Reactions]
- 1-Hydroxymethylnaphthalene => 1-Naphthaldehyde. 1-Hydroxymethylnaphthalene + NAD+ <=> 1-Naphthaldehyde + NADH + H+ (R06917, EC 1.1.1.1). Catalysed by S-(hydroxymethyl)glutathione dehydrogenase / alcohol dehydrogenase: frmA (CTU_22450); acetaldehyde dehydrogenase / alcohol dehydrogenase: adhE (CTU_23840); alcohol dehydrogenase, propanol-preferring: adhA (CTU_22760); alcohol dehydrogenase: yiaY (CTU_01340), yiaY (CTU_01530).
- (2-Naphthyl)methanol => 2-Naphthaldehyde. (2-Naphthyl)methanol + NAD+ <=> 2-Naphthaldehyde + NADH + H+ (R06927, EC 1.1.1.1). Catalysed by S-(hydroxymethyl)glutathione dehydrogenase / alcohol dehydrogenase: frmA; acetaldehyde dehydrogenase / alcohol dehydrogenase: adhE; alcohol dehydrogenase, propanol-preferring: adhA; alcohol dehydrogenase: yiaY.
